Mucin type O-glycan biosynthesis - Pteropus vampyrus (large flying fox)
KEGG pathway pvp00512
Organism: Pteropus vampyrus (large flying fox) (Eukaryotes > Animals > Mammals > Chiroptera)
Projected from a reference pathway through KEGG orthologs, so not all of it need apply to this organism.
Class: Metabolism > Glycan biosynthesis and metabolism

O-glycans are a class of glycans that modify serine or threonine residues of proteins. Biosynthesis of O-glycans starts from the transfer of N-acetylgalactosamine (GalNAc) to serine or threonine. The first GalNAc may be extended with sugars including galactose, N-acetylglucosamine, fucose, or sialic acid, but not mannose, glucose, or xylose. Depending on the sugars added, there are four common O-glycan core structures, cores 1 through 4, and an additional four, cores 5 though 8. Mucins are highly O-glycosylated glycoproteins ubiquitous in mucous secretions on cell surfaces and in body fluids. Mucin O-glycans can be branched, and many sugars or groups of sugars are antigenic. Important modifications of mucin O-glycans include O-acetylation of sialic acid and O-sulfation of galactose and N-acetylglucosamine.

[O-glycan biosynthesis, mucin type core (module M00056, partly present)]
(1) [Protein]-L-serine + UDP-N-acetyl-D-galactosamine => Tn antigen. UDP-N-acetyl-D-galactosamine + [Protein]-L-serine <=> UDP + Tn antigen (R05907, EC 2.4.1.41). Catalysed by polypeptide N-acetylgalactosaminyltransferase: GALNT15 (105288574), GALNT10 (105289931), GALNT3 (105290847), GALNT5 (105291393), GALNT13 (105291478), GALNT7 (105292210), GALNTL6 (105292211), GALNT1 (105293063), 105293230, GALNT8 (105293277), GALNT12 (105296288), GALNT17 (105296718), GALNT14 (105299155), GALNT18 (105303548), GALNT11 (105303764), GALNTL5 (105303779), GALNT2 (105306025), GALNT6 (105307019), GALNT16 (105308019).
(2) Tn antigen => Thomsen-Friedenreich antigen. UDP-D-galactose + Tn antigen <=> UDP + Thomsen-Friedenreich antigen (R05908, EC 2.4.1.122). Catalysed by glycoprotein-N-acetylgalactosamine 3-beta-galactosyltransferase: C1GALT1 (105294143); C1GALT1-specific chaperone 1: C1GALT1C1 (105304248).
(3) Thomsen-Friedenreich antigen => (Gal)1 (GalNAc)1 (GlcNAc)1 (Ser/Thr)1. UDP-N-acetyl-D-glucosamine + Thomsen-Friedenreich antigen <=> UDP + G00025 (R05912, EC 2.4.1.102). Catalysed by beta-1,3-galactosyl-O-glycosyl-glycoprotein beta-1,6-N-acetylglucosaminyltransferase: GCNT1 (105303996); N-acetylglucosaminyltransferase 3, mucin type: GCNT3 (105294271); beta-1,6-N-acetylglucosaminyltransferase 4: GCNT4 (105302181).
(4) From the product of step 1: Tn antigen => (GalNAc)1 (GlcNAc)1 (Ser/Thr)1. Reaction R05909. No gene is listed for this step.
(5) (GalNAc)1 (GlcNAc)1 (Ser/Thr)1 => (GalNAc)1 (GlcNAc)2 (Ser/Thr)1. UDP-N-acetyl-D-glucosamine + G00028 <=> UDP + G00029 (R05915, EC 2.4.1.148). Catalysed by N-acetylglucosaminyltransferase 3, mucin type: GCNT3.
(6) From the product of step 1: Tn antigen => (GalNAc)1 (GlcNAc)1 (Ser/Thr)1. UDP-N-acetyl-D-glucosamine + Tn antigen <=> UDP + G00031 (R05910, EC 2.4.1.102). Catalysed by beta-1,3-galactosyl-O-glycosyl-glycoprotein beta-1,6-N-acetylglucosaminyltransferase: GCNT1.

[Further reactions]
- Tn antigen => Sialyl-Tn antigen. CMP-N-acetylneuraminate + Tn antigen <=> CMP + Sialyl-Tn antigen (R05911, EC 2.4.3.3). Catalysed by alpha-N-acetylgalactosaminide alpha-2,6-sialyltransferase (sialyltransferase 7A): ST6GALNAC1 (105293437).
- Thomsen-Friedenreich antigen => Sialyl T antigen. CMP-N-acetylneuraminate + Thomsen-Friedenreich antigen <=> CMP + Sialyl T antigen (R05913, EC 2.4.3.4). Catalysed by beta-galactoside alpha-2,3-sialyltransferase (sialyltransferase 4A): ST3GAL1 (105299394); beta-galactoside alpha-2,3-sialyltransferase (sialyltransferase 4B): ST3GAL2 (105305827).
- Sialyl T antigen => (Gal)1 (GalNAc)1 (Neu5Ac)2 (Ser/Thr)1. CMP-N-acetylneuraminate + Sialyl T antigen <=> CMP + G00027 (R05914, EC 2.4.3.3, 2.4.3.7). Catalysed by N-acetylgalactosaminide alpha-2,6-sialyltransferase (sialyltransferase 7C): ST6GALNAC3 (105289042); N-acetylgalactosaminide alpha-2,6-sialyltransferase (sialyltransferase 7D): ST6GALNAC4 (105294831); alpha-N-acetylgalactosaminide alpha-2,6-sialyltransferase (sialyltransferase 7A): ST6GALNAC1; alpha-N-acetylgalactosaminide alpha-2,6-sialyltransferase (sialyltransferase 7B): ST6GALNAC2 (105293436).
- Thomsen-Friedenreich antigen => (Gal)1 (GalNAc)1 (Neu5Ac)1 (Ser/Thr)1. CMP-N-acetylneuraminate + Thomsen-Friedenreich antigen <=> CMP + G10794 (R12704, EC 2.4.3.3). Catalysed by alpha-N-acetylgalactosaminide alpha-2,6-sialyltransferase (sialyltransferase 7A): ST6GALNAC1; alpha-N-acetylgalactosaminide alpha-2,6-sialyltransferase (sialyltransferase 7B): ST6GALNAC2.
- Thomsen-Friedenreich antigen => (Gal)1 (GalNAc)1 (GlcNAc)1 (Ser/Thr)1. UDP-N-acetyl-D-glucosamine + Thomsen-Friedenreich antigen <=> UDP + G13153 (R12705). Catalysed by beta-1,3-N-acetylglucosaminyltransferase 3: B3GNT3 (105296673).
- (GalNAc)1 (GlcNAc)1 (Ser/Thr)1 => (Gal)1 (GalNAc)1 (GlcNAc)1 (Ser/Thr)1. UDP-D-galactose + G00031 <=> UDP + G00032 (R07628, EC 2.4.1.-). Catalysed by beta-1,4-galactosyltransferase 5: B4GALT5 (105296057).

[Compounds on the reference map, across all species]
[Protein]-L-serine; Tn antigen; Thomsen-Friedenreich antigen; (Gal)1 (GalNAc)1 (GlcNAc)1 (Ser/Thr)1; Sialyl T antigen; (Gal)1 (GalNAc)1 (Neu5Ac)2 (Ser/Thr)1; (GalNAc)1 (GlcNAc)1 (Ser/Thr)1; (GalNAc)1 (GlcNAc)2 (Ser/Thr)1; (GalNAc)2 (Ser/Thr)1; (GalNAc)1 (GlcNAc)1 (Ser/Thr)1; (Gal)1 (GalNAc)1 (GlcNAc)1 (Ser/Thr)1; (GalNAc)2 (Ser/Thr)1; (Gal)1 (GalNAc)1 (Ser/Thr)1; Sialyl-Tn antigen; UDP-N-acetyl-D-galactosamine; (Gal)1 (GalNAc)1 (Neu5Ac)1 (Ser/Thr)1; (Gal)1 (GalNAc)1 (GlcNAc)1 (Ser/Thr)1

[Related pathways]
- Glycosaminoglycan biosynthesis - keratan sulfate
